Pathway: Tryptophan metabolism - Paracoccus alcaliphilus
KEGG pathway palp00380
Organism: Paracoccus alcaliphilus (Prokaryotes > Bacteria > Alphaproteobacteria > Paracoccus)
The steps and any description are KEGG's general ones. This genome's genes are matched to them by orthology.
Class: Metabolism > Amino acid metabolism

[Reactions]
3-Hydroxy-L-kynurenine => 3-Hydroxyanthranilate. 3-Hydroxy-L-kynurenine + H2O <=> 3-Hydroxyanthranilate + L-Alanine (R02668, EC 3.7.1.3). Catalysed by kynureninase: kynU (JHW40_09550).
3-Hydroxyanthranilate => Cinnavalininate. 2 3-Hydroxyanthranilate + 4 Oxygen <=> Cinnavalininate + 2 Superoxide + 2 Hydrogen peroxide + 2 H+ (R02670, EC 1.11.1.21). Catalysed by catalase-peroxidase: katG (JHW40_16720).
Indole-3-acetaldehyde => Indole-3-acetate. Indole-3-acetaldehyde + NAD+ + H2O <=> Indole-3-acetate + NADH + H+ (R02678, EC 1.2.1.3). Catalysed by aldehyde dehydrogenase (NAD+): JHW40_01850, JHW40_08000.
L-Formylkynurenine => Formylanthranilate. L-Formylkynurenine + H2O <=> Formylanthranilate + L-Alanine (R03936, EC 3.7.1.3). Catalysed by kynureninase: kynU.
L-Kynurenine => Anthranilate. L-Kynurenine + H2O <=> Anthranilate + L-Alanine (R00987, EC 3.7.1.3). Catalysed by kynureninase: kynU.
2-Oxoadipate => Glutaryl-CoA. 2-Oxoadipate + CoA + NAD+ <=> Glutaryl-CoA + CO2 + NADH + H+ (R01933, EC 1.2.1.-). Catalysed by dihydrolipoyl dehydrogenase: lpdA (JHW40_01815), lpdA (JHW40_04090), lpdA (JHW40_06805); 2-oxoglutarate dehydrogenase E2 component (dihydrolipoamide succinyltransferase): odhB (JHW40_01800).
Glutaryl-CoA => Crotonoyl-CoA. Glutaryl-CoA + Electron-transferring flavoprotein <=> Crotonoyl-CoA + Reduced electron-transferring flavoprotein + CO2 (R02488, EC 1.3.8.6). Catalysed by glutaryl-CoA dehydrogenase: JHW40_21790.
Crotonoyl-CoA => (S)-3-Hydroxybutanoyl-CoA. (S)-3-Hydroxybutanoyl-CoA <=> Crotonoyl-CoA + H2O (R03026, EC 4.2.1.17). Catalysed by 3-hydroxyacyl-CoA dehydrogenase / enoyl-CoA hydratase / 3-hydroxybutyryl-CoA epimerase: JHW40_11165, JHW40_22835.
(S)-3-Hydroxybutanoyl-CoA => Acetoacetyl-CoA. (S)-3-Hydroxybutanoyl-CoA + NAD+ <=> Acetoacetyl-CoA + NADH + H+ (R01975, EC 1.1.1.35). Catalysed by 3-hydroxyacyl-CoA dehydrogenase / enoyl-CoA hydratase / 3-hydroxybutyryl-CoA epimerase: JHW40_11165, JHW40_22835.
Acetoacetyl-CoA => Acetyl-CoA. 2 Acetyl-CoA <=> CoA + Acetoacetyl-CoA (R00238, EC 2.3.1.9). Catalysed by acetyl-CoA C-acetyltransferase: JHW40_03420, JHW40_04110, JHW40_04250, JHW40_06190, JHW40_11170, JHW40_17735, JHW40_19290, JHW40_21500, JHW40_22840.
5-Hydroxyindoleacetaldehyde => 5-Hydroxyindoleacetate. 5-Hydroxyindoleacetaldehyde + NAD+ + H2O <=> 5-Hydroxyindoleacetate + H+ + NADH (R04903, EC 1.2.1.3). Catalysed by aldehyde dehydrogenase (NAD+): JHW40_01850, JHW40_08000.
